# LOC103872538 targets

Organism: Brassica rapa
Source: PlantRegMap

Genes with the motif in their promoter (705):
LOC103827511, LOC103827607, LOC103827661, LOC103827708, LOC103827713, LOC103827725, LOC103827732, LOC103827774, LOC103827797, LOC103827833, LOC103827863, LOC103827977, LOC103827982, LOC103827989, LOC103828176, LOC103828274, LOC103828279, LOC103828289, LOC103828290, LOC103828340, LOC103828484, LOC103828491, LOC103828513, LOC103828555, LOC103828570,
LOC103828643, LOC103828702, LOC103828703, LOC103828722, LOC103829089, LOC103829165, LOC103829254, LOC103829277, LOC103829283, LOC103829356, LOC103829476, LOC103829482, LOC103829501, LOC103829506, LOC103829509, LOC103829615, LOC103829791, LOC103829893, LOC103830234, LOC103830249, LOC103830250, LOC103830358, LOC103830395, LOC103830448, LOC103830490,
LOC103830762, LOC103830765, LOC103830798, LOC103830823, LOC103830855, LOC103830879, LOC103830880, LOC103831128, LOC103831157, LOC103831260, LOC103831365, LOC103831500, LOC103831588, LOC103831596, LOC103831597, LOC103831780, LOC103831808, LOC103832069, LOC103832098, LOC103832172, LOC103832198, LOC103832310, LOC103832346, LOC103832423, LOC103832455,
LOC103832472, LOC103832673, LOC103832724, LOC103832879, LOC103832920, LOC103832967, LOC103833016, LOC103833091, LOC103833129, LOC103833209, LOC103833293, LOC103833415, LOC103833522, LOC103833537, LOC103833548, LOC103833587, LOC103833594, LOC103833899, LOC103833920, LOC103834011, LOC103834133, LOC103834244, LOC103834289, LOC103834362, LOC103834463,
LOC103834516, LOC103834517, LOC103834607, LOC103834625, LOC103834694, LOC103834717, LOC103834836, LOC103834870, LOC103834927, LOC103834960, LOC103834963, LOC103834984, LOC103835042, LOC103835116, LOC103835128, LOC103835154, LOC103835204, LOC103835212, LOC103835408, LOC103835501, LOC103835593, LOC103835605, LOC103835673, LOC103835940, LOC103835951,
LOC103835952, LOC103835968, LOC103835994, LOC103835996, LOC103836074, LOC103836075, LOC103836125, LOC103836147, LOC103836149, LOC103836273, LOC103836278, LOC103836286, LOC103836425, LOC103836671, LOC103836672, LOC103836748, LOC103836853, LOC103836862, LOC103836907, LOC103836922, LOC103837062, LOC103837075, LOC103837081, LOC103837115, LOC103837137,
LOC103837192, LOC103837201, LOC103837273, LOC103837370, LOC103837375, LOC103837390, LOC103837619, LOC103837671, LOC103837672, LOC103837705, LOC103837817, LOC103837852, LOC103837865, LOC103837958, LOC103837960, LOC103838112, LOC103838258, LOC103838435, LOC103838680, LOC103838732, LOC103838750, LOC103838804, LOC103838812, LOC103839197, LOC103839198,
LOC103839291, LOC103839505, LOC103839773, LOC103839869, LOC103839883, LOC103839999, LOC103840024, LOC103840043, LOC103840055, LOC103840156, LOC103840278, LOC103840285, LOC103840322, LOC103840424, LOC103840551, LOC103840596, LOC103840637, LOC103840782, LOC103840868, LOC103840869, LOC103840986, LOC103840995, LOC103841049, LOC103841145, LOC103841155,
LOC103841178, LOC103841342, LOC103841481, LOC103841663, LOC103841680, LOC103841744, LOC103841818, LOC103842001, LOC103842046, LOC103842114, LOC103842145, LOC103842174, LOC103842190, LOC103842228, LOC103842252, LOC103842389, LOC103842658, LOC103842662, LOC103842724, LOC103842734, LOC103842759, LOC103842841, LOC103842855, LOC103842864, LOC103842911,
LOC103842926, LOC103842956, LOC103843004, LOC103843019, LOC103843020, LOC103843055, LOC103843238, LOC103843310, LOC103843352, LOC103843408, LOC103843410, LOC103843451, LOC103843522, LOC103843699, LOC103843717, LOC103843816, LOC103843874, LOC103844047, LOC103844082, LOC103844203, LOC103844260, LOC103844307, LOC103844322, LOC103844411, LOC103844442,
LOC103844463, LOC103844497, LOC103844558, LOC103844623, LOC103844694, LOC103844699, LOC103844741, LOC103844911, LOC103845014, LOC103845213, LOC103845402, LOC103845548, LOC103845555, LOC103845569, LOC103845673, LOC103845709, LOC103845810, LOC103845832, LOC103845858, LOC103845988, LOC103846028, LOC103846150, LOC103846151, LOC103846181, LOC103846274,
LOC103846307, LOC103846316, LOC103846323, LOC103846431, LOC103846453, LOC103846547, LOC103846548, LOC103847090, LOC103847113, LOC103847162, LOC103847184, LOC103847199, LOC103847426, LOC103847627, LOC103847643, LOC103847662, LOC103847772, LOC103847968, LOC103848094, LOC103848100, LOC103848120, LOC103848265, LOC103848285, LOC103848291, LOC103848386,
LOC103848424, LOC103848425, LOC103848450, LOC103848469, LOC103848523, LOC103848536, LOC103848556, LOC103848590, LOC103848601, LOC103848615, LOC103848735, LOC103848752, LOC103848767, LOC103848819, LOC103848919, LOC103848930, LOC103849000, LOC103849070, LOC103849072, LOC103849104, LOC103849204, LOC103849208, LOC103849256, LOC103849302, LOC103849316,
LOC103849357, LOC103849397, LOC103849401, LOC103849429, LOC103849446, LOC103849455, LOC103849615, LOC103849629, LOC103849660, LOC103849684, LOC103849719, LOC103849728, LOC103849829, LOC103849932, LOC103850081, LOC103850360, LOC103850593, LOC103850708, LOC103850943, LOC103851222, LOC103851401, LOC103851437, LOC103851468, LOC103851507, LOC103851509,
LOC103851636, LOC103851719, LOC103851800, LOC103851825, LOC103852300, LOC103852306, LOC103852380, LOC103852386, LOC103852486, LOC103852669, LOC103852681, LOC103852731, LOC103852741, LOC103852876, LOC103853020, LOC103853047, LOC103853084, LOC103853216, LOC103853251, LOC103853424, LOC103853468, LOC103853503, LOC103853548, LOC103853595, LOC103853628,
LOC103853660, LOC103853766, LOC103853818, LOC103853901, LOC103854093, LOC103854155, LOC103854317, LOC103854318, LOC103854365, LOC103854409, LOC103854461, LOC103854463, LOC103854464, LOC103854470, LOC103854485, LOC103854578, LOC103854693, LOC103854706, LOC103854821, LOC103854833, LOC103854879, LOC103855010, LOC103855039, LOC103855101, LOC103855194,
LOC103855260, LOC103855293, LOC103855299, LOC103855439, LOC103855456, LOC103855593, LOC103855615, LOC103855808, LOC103855812, LOC103855838, LOC103855843, LOC103855852, LOC103855860, LOC103855862, LOC103856172, LOC103856174, LOC103856199, LOC103856251, LOC103856303, LOC103856304, LOC103856319, LOC103856322, LOC103856329, LOC103856517, LOC103856538,
LOC103856539, LOC103856560, LOC103856562, LOC103856594, LOC103856768, LOC103856818, LOC103856840, LOC103856841, LOC103856870, LOC103857477, LOC103857496, LOC103857549, LOC103857646, LOC103857658, LOC103857694, LOC103857705, LOC103857873, LOC103857998, LOC103858108, LOC103858235, LOC103858637, LOC103858698, LOC103858775, LOC103858860, LOC103858862,
LOC103858873, LOC103858939, LOC103859100, LOC103859176, LOC103859291, LOC103859359, LOC103859378, LOC103859432, LOC103859582, LOC103859720, LOC103859737, LOC103859885, LOC103859934, LOC103859963, LOC103859972, LOC103860031, LOC103860038, LOC103860046, LOC103860399, LOC103860584, LOC103860698, LOC103860757, LOC103860918, LOC103860919, LOC103860942,
LOC103861037, LOC103861038, LOC103861112, LOC103861253, LOC103861337, LOC103861429, LOC103861531, LOC103861766, LOC103861768, LOC103861775, LOC103862054, LOC103862088, LOC103862130, LOC103862157, LOC103862181, LOC103862199, LOC103862239, LOC103862348, LOC103862363, LOC103862446, LOC103862504, LOC103862640, LOC103862685, LOC103862748, LOC103862854,
LOC103862989, LOC103863056, LOC103863137, LOC103863180, LOC103863268, LOC103863283, LOC103863486, LOC103863590, LOC103863662, LOC103863764, LOC103863813, LOC103863870, LOC103863877, LOC103863927, LOC103863996, LOC103864026, LOC103864065, LOC103864225, LOC103864278, LOC103864310, LOC103864657, LOC103865124, LOC103865150, LOC103865221, LOC103865283,
LOC103865303, LOC103865342, LOC103865362, LOC103865384, LOC103865398, LOC103865493, LOC103865603, LOC103865680, LOC103865696, LOC103865717, LOC103865720, LOC103865721, LOC103865747, LOC103865748, LOC103865776, LOC103865826, LOC103865877, LOC103865933, LOC103865951, LOC103866015, LOC103866140, LOC103866142, LOC103866207, LOC103866230, LOC103866231,
LOC103866593, LOC103866628, LOC103866638, LOC103866640, LOC103866641, LOC103866746, LOC103866803, LOC103866905, LOC103867011, LOC103867074, LOC103867075, LOC103867081, LOC103867091, LOC103867128, LOC103867129, LOC103867242, LOC103867329, LOC103867423, LOC103867532, LOC103867598, LOC103867710, LOC103867815, LOC103867907, LOC103867992, LOC103868168,
LOC103868202, LOC103868208, LOC103868214, LOC103868265, LOC103868266, LOC103868297, LOC103868310, LOC103868394, LOC103868404, LOC103868421, LOC103868464, LOC103868580, LOC103868710, LOC103868719, LOC103868727, LOC103868869, LOC103869011, LOC103869139, LOC103869170, LOC103869212, LOC103869253, LOC103869254, LOC103869305, LOC103869460, LOC103869461,
LOC103869496, LOC103869629, LOC103869657, LOC103869827, LOC103869876, LOC103869878, LOC103869897, LOC103869899, LOC103869975, LOC103870003, LOC103870053, LOC103870140, LOC103870254, LOC103870266, LOC103870267, LOC103870270, LOC103870278, LOC103870544, LOC103870999, LOC103871018, LOC103871029, LOC103871069, LOC103871085, LOC103871168, LOC103871208,
LOC103871263, LOC103871309, LOC103871317, LOC103871354, LOC103871359, LOC103871452, LOC103871485, LOC103871500, LOC103871544, LOC103871583, LOC103871605, LOC103871674, LOC103871730, LOC103871825, LOC103872091, LOC103872172, LOC103872194, LOC103872259, LOC103872261, LOC103872322, LOC103872372, LOC103872400, LOC103872449, LOC103872647, LOC103872700,
LOC103872705, LOC103872752, LOC103872756, LOC103872828, LOC103873035, LOC103873163, LOC103873171, LOC103873199, LOC103873292, LOC103873344, LOC103873345, LOC103873418, LOC103873515, LOC103873580, LOC103873642, LOC103873654, LOC103873720, LOC103873729, LOC103873749, LOC103873767, LOC103873956, LOC103873959, LOC103873966, LOC103874059, LOC103874180,
LOC103874301, LOC103874314, LOC103874320, LOC103874407, LOC103874421, LOC103874425, LOC103874427, LOC103874489, LOC103874525, LOC103874590, LOC103874760, LOC103874766, LOC103874898, LOC103874949, LOC103874992, LOC103875029, LOC103875147, LOC103875227, TRNAD-GUC, TRNAE-UUC, TRNAG-GCC, TRNAH-GUG, TRNAK-UUU, TRNAL-CAA, TRNAN-GUU,
TRNAP-AGG, TRNAP-UGG, TRNAQ-CUG, TRNAS-CGA, TRNAT-AGU
